SRR22360831_bin.6 (ParkinsonLab/Chicken_microbiome): thiazole component of thiamine diphosphate biosynthesis I
Organism: Candidatus Gallimonas intestinigallinarum
5 reactions and 4 genes.

1. 1-Deoxy-D-xylulose-5-phosphate pyruvate-lyase (carboxylating), EC 2.2.1.7, 4.1.3.37
   H+ + Pyruvate + Glyceraldehyde3-phosphate → CO2 + 1-deoxy-D-xylulose5-phosphate  (cytosol)
   Genes: k141_60068_8423_6777

2. thiazole synthase, EC 2.8.1.10
   1-deoxy-D-xylulose5-phosphate + C-terminal Gly-NH-CH(2)-C(O)SH residue + Iminoglycine → 2 H2O + (2R,5Z)-4-methyl-5-[2-(phosphonatooxy)ethylidene]-2,5-dihydro-1,3-thiazole-2-carboxylate + C-terminal Gly-Gly residue  (cytosol)
   Genes: k141_1150_2414_3178

3. 2-iminoacetate synthase, EC 4.1.99.19
   NADPH + L-Tyrosine + S-Adenosyl-L-methionine → H+ + NADP + L-Methionine + 5'-Deoxyadenosine + Iminoglycine + p-Cresol  (cytosol)
   Genes: k141_1150_3379_4431

4. RXN-9787, EC 2.8.1.7
   L-Cysteine + a [ThiI sulfur-carrier protein]-L-cysteine → L-Alanine + a ThiI persulfide  (cytosol)
   Genes: k141_41178_1444_335

5. RXN-9788, EC 2.8.1.7
   a ThiI persulfide + Adenylated-ThiS-Proteins + 2 Reducedferredoxin → AMP + a [ThiI sulfur-carrier protein]-L-cysteine + C-terminal Gly-NH-CH(2)-C(O)SH residue + 2 Oxidizedferredoxin  (cytosol)
   Genes: k141_41178_1444_335

Genes: k141_60068_8423_6777, k141_41178_1444_335, k141_1150_2414_3178, k141_1150_3379_4431